# Vang01g16270 targets

Organism: Vigna angularis
Source: PlantRegMap
Method: promoter motif matches that lie in conserved elements or pass the FunTFBS conservation filter

Targets with a functional binding site (FunTFBS) (7):
Vang03g10410, Vang06g04490, Vang06g15520, Vang07g02990, Vang10g04670, Vang11g05330, Vang11g06200

Targets with a motif in a conserved element (63):
Vang0002ss00300, Vang0010ss02480, Vang0021ss01360, Vang0033ss00680, Vang0041s00510, Vang0057ss01370, Vang0057ss01520, Vang0064ss00670, Vang0069ss00390, Vang0082s00050, Vang0084s00040, Vang0109s00240, Vang0109s00300, Vang0134s00070, Vang0159s00070, Vang0164s00420, Vang0173s00010, Vang0190s00110, Vang01g02160, Vang01g03550, Vang01g06790, Vang01g16310, Vang0263s00050, Vang0279s00120, Vang0279s00160,
Vang02g04110, Vang02g09660, Vang02g13600, Vang02g15620, Vang0337s00240, Vang03g02190, Vang03g11330, Vang04g09950, Vang04g15060, Vang05g02020, Vang05g04130, Vang05g05570, Vang05g09140, Vang05g10120, Vang05g10190, Vang0607s00060, Vang06g06260, Vang06g09650, Vang06g09690, Vang06g14550, Vang06g16650, Vang06g18760, Vang06g19610, Vang06g20000, Vang06g21190,
Vang06g22190, Vang06g25340, Vang0710s00060, Vang0731s00010, Vang08g02800, Vang09g06110, Vang09g06640, Vang09g08380, Vang10g04000, Vang11g02260, Vang11g10090, Vang11g14670, Vang11g17500
